Organism: Oryza alta
Source: MapMan bin assignment (PLAZA 5.0)

Genes assigned to this bin (2):
- GWHGAZTO050901
- GWHGAZTO054277

MapMan bin: Cell cycle organisation > cytokinesis > phragmoplast microtubule organization > protein kinase (RUK)
Identifier: 13.4.3.3
Parent bin: Cell cycle organisation > cytokinesis > phragmoplast microtubule organization
